Citrobacter portucalensis STN0717-27
====================================

Carbohydrate-active enzymes of this genome, by CAZy family (locus or protein name [GenBank protein]).
Taxonomy ID: 1639133
Lineage: cellular organisms; Bacteria; Pseudomonadati; Pseudomonadota; Gammaproteobacteria; Enterobacterales; Enterobacteriaceae; Citrobacter; Citrobacter freundii complex
Glycoside Hydrolases (GH) in 47 proteins; GlycosylTransferases (GT) in 41 proteins; Carbohydrate Esterases (CE) in 3 proteins; Carbohydrate-Binding Modules (CBM) in 8 proteins

GH1
  STN0717CIT27_09860 (AscB) [BBW10510.1]
  STN0717CIT27_12840 [BBW10808.1]
  STN0717CIT27_07870 (BglA) [BBW10311.1]
GH2
  STN0717CIT27_36290 (LacZ) [BBW13153.1]
  STN0717CIT27_05730 (EbgA) [BBW10097.1]
GH3
  STN0717CIT27_28530 (NagZ) [BBW12377.1]
  STN0717CIT27_16420 (BglX) [BBW11166.1]
GH4
  STN0717CIT27_27290 [BBW12253.1]
  STN0717CIT27_42720 (MelA) [BBW13796.1]
GH8
  STN0717CIT27_P20610 [BBW14444.1]
GH13
  STN0717CIT27_01310 (fragment) [BBW09655.1]
  STN0717CIT27_41040 (TreC) [BBW13628.1]
  STN0717CIT27_01300 (fragment) [BBW09654.1]
  STN0717CIT27_19210 (AmyA) [BBW11445.1]
GH18
  STN0717CIT27_27700 [BBW12294.1]
GH19
  STN0717CIT27_11650 [BBW10689.1]
GH23
  STN0717CIT27_P11700 (fragment) [BBW14371.1]
  STN0717CIT27_21460 (EmtA) [BBW11670.1]
  STN0717CIT27_07370 (MltC) [BBW10261.1]
  STN0717CIT27_12000 (MltF) [BBW10724.1]
  STN0717CIT27_P11740 (fragment) [BBW14375.1]
  STN0717CIT27_39560 (SlT) [BBW13480.1]
GH23+CBM50+CBM50
  STN0717CIT27_37450 (MltD) [BBW13269.1]
GH24
  STN0717CIT27_20470 [BBW11571.1]
  STN0717CIT27_01790 (fragment) [BBW09703.1]
  STN0717CIT27_18630 [BBW11387.1]
GH31
  STN0717CIT27_45400 [BBW14064.1]
  STN0717CIT27_00450 [BBW09569.1]
GH32
  STN0717CIT27_21740 [BBW11698.1]
GH37
  STN0717CIT27_21550 (TreA) [BBW11679.1]
  STN0717CIT27_01820 (TreF) [BBW09706.1]
GH43
  STN0717CIT27_38410 [BBW13365.1]
GH63
  STN0717CIT27_05680 (YgjK) [BBW10092.1]
GH73
  STN0717CIT27_29180 [BBW12442.1]
GH77
  STN0717CIT27_02850 (MalQ) [BBW09809.1]
GH102
  STN0717CIT27_08480 (MltA) [BBW10372.1]
GH103
  STN0717CIT27_10010 [BBW10525.1]
GH105
  STN0717CIT27_19750 [BBW11499.1]
GH127
  STN0717CIT27_01160 [BBW09640.1]
GH186
  STN0717CIT27_29500 (MdoG) [BBW12474.1]
  STN0717CIT27_23660 (MdoD) [BBW11890.1]
GHnc
  STN0717CIT27_00240 [BBW09548.1]
  STN0717CIT27_01320 (BaX) [BBW09656.1]
  STN0717CIT27_29010 (YceG) [BBW12425.1]
GT2
  STN0717CIT27_00870 (YibD) [BBW09611.1]
  STN0717CIT27_13980 (GtrB) [BBW10922.1]
  STN0717CIT27_17410 [BBW11265.1]
  STN0717CIT27_02220 [BBW09746.1]
  STN0717CIT27_P20570 [BBW14440.1]
  STN0717CIT27_10590 [BBW10583.1]
  STN0717CIT27_29490 (MdoH) [BBW12473.1]
  STN0717CIT27_17180 [BBW11242.1]
  STN0717CIT27_17140 (WcaA) [BBW11238.1]
  STN0717CIT27_14970 (ArnC) [BBW11021.1]
GT4
  STN0717CIT27_10600 [BBW10584.1]
  STN0717CIT27_00760 (RfaG) [BBW09600.1]
  STN0717CIT27_17230 (WcaI) [BBW11247.1]
  STN0717CIT27_17290 [BBW11253.1]
  STN0717CIT27_10610 [BBW10585.1]
  STN0717CIT27_17320 (fragment) [BBW11256.1]
GT5
  STN0717CIT27_02770 (GlgA) [BBW09801.1]
GT9
  STN0717CIT27_00800 [BBW09604.1]
  STN0717CIT27_00810 (WaaC) [BBW09605.1]
  STN0717CIT27_00820 [BBW09606.1]
  STN0717CIT27_00790 [BBW09603.1]
  STN0717CIT27_00750 (WaaQ) [BBW09599.1]
GT11
  STN0717CIT27_17400 (Fuct2) [BBW11264.1]
GT19
  STN0717CIT27_37690 (LpxB) [BBW13293.1]
GT20
  STN0717CIT27_19570 (OtsA) [BBW11481.1]
GT26
  STN0717CIT27_46070 (WecG) [BBW14131.1]
GT28
  STN0717CIT27_38610 (MurG) [BBW13385.1]
GT30
  STN0717CIT27_00740 [BBW09598.1]
GT35
  STN0717CIT27_02780 (GlgP) [BBW09802.1]
  STN0717CIT27_02840 (MalP) [BBW09808.1]
  STN0717CIT27_31240 (GlgP) [BBW12648.1]
GT51
  STN0717CIT27_38040 (MrcB) [BBW13328.1]
  STN0717CIT27_12430 (PbpC) [BBW10767.1]
  STN0717CIT27_04550 (MtgA) [BBW09979.1]
  STN0717CIT27_03050 (MrcA) [BBW09829.1]
GT56
  STN0717CIT27_46090 (WecF) [BBW14133.1]
GT83
  STN0717CIT27_14940 (ArnT) [BBW11018.1]
GT119
  STN0717CIT27_38620 (FtsW) [BBW13386.1]
  STN0717CIT27_33130 [BBW12837.1]
GT120
  STN0717CIT27_46080 (WzyE) [BBW14132.1]
GTnc
  STN0717CIT27_17160 (WcaC) [BBW11240.1]
CE8
  STN0717CIT27_31960 (YbhC) [BBW12720.1]
CE9
  STN0717CIT27_32880 (NagA) [BBW12812.1]
CE11
  STN0717CIT27_38550 (LpxC) [BBW13379.1]
CBM34+GH13
  STN0717CIT27_35680 (MalZ) [BBW13092.1]
CBM48+GH13
  STN0717CIT27_02740 (GlgB) [BBW09798.1]
  STN0717CIT27_02750 (GlgX) [BBW09799.1]
CBM50
  STN0717CIT27_08010 (YgeR) [BBW10325.1]
  STN0717CIT27_19950 [BBW11519.1]
  STN0717CIT27_09020 (NlpD) [BBW10426.1]
  STN0717CIT27_10360 (YgaU) [BBW10560.1]